UDP-N-acetyl-alpha-D-glucosamine biosynthesis in Erysipelothrix piscisicarius

Class: Nucleotide-sugar biosynthesis. Proteins placed by automatic annotation (unreviewed entries).

Sub-pathway: UDP-N-acetyl-alpha-D-glucosamine from N-acetyl-alpha-D-glucosamine 1-phosphate
Step 1 of 1: UDP-N-acetylglucosamine diphosphorylase (EC 2.7.7.23); glucosamine-1-phosphate N-acetyltransferase (EC 2.3.1.157). Genes: glmU (EEI45_01895, A0A3S5HK33)
  N-acetyl-alpha-D-glucosamine 1-phosphate + UTP + H(+) = UDP-N-acetyl-alpha-D-glucosamine + diphosphate [RHEA:13509]
  alpha-D-glucosamine 1-phosphate + acetyl-CoA = N-acetyl-alpha-D-glucosamine 1-phosphate + CoA + H(+) [RHEA:13725]
